AGORA2 Pseudomonas alcaliphila 34: Glutathione metabolism
Organism: Pseudomonas alcaliphila 34
9 reactions and 16 genes.
Reactions are grouped by the subsystem they have in other AGORA2 strains.

1. Alanyl Aminopeptidase (Cys-Gly), EC 3.4.11.1, 3.4.11.2, 3.4.11.23, 3.4.13.-, 3.4.13.18
   L-cysteinylglycine + Water → L-cysteine + Glycine  (cytoplasm)
   Genes: g.25866.CDS.1652 or g.25866.CDS.547 or g.25866.CDS.855 or g.25866.CDS.1097 or g.25866.CDS.1944 or g.25866.CDS.4329

2. Gamma-Glutamylcysteine Synthetase, EC 6.3.2.2
   ATP + L-cysteine + L-glutamate → ADP + gamma-L-Glutamyl-L-cysteine + proton + hydrogenphosphate  (cytoplasm)
   Genes: g.25866.CDS.3927

3. Glutathione Synthetase, EC 6.3.2.3
   ATP + gamma-L-Glutamyl-L-cysteine + Glycine → ADP + Reduced glutathione + proton + hydrogenphosphate  (cytoplasm)
   Genes: g.25866.CDS.3914

4. Glutathione Peroxidase, EC 1.11.1.9
   2 Reduced glutathione + Hydrogen peroxide → Oxidized glutathione + 2 Water  (cytoplasm)
   Genes: g.25866.CDS.4879 or g.25866.CDS.2648 or g.25866.CDS.988 or g.25866.CDS.4879 or g.25866.CDS.2648 or g.25866.CDS.988

5. glutathione disulfide reductase, EC 1.8.1.7
   2 Reduced glutathione + Nicotinamide adenine dinucleotide phosphate ⇌ Oxidized glutathione + proton + Nicotinamide adenine dinucleotide phosphate - reduced  (cytoplasm)
   Genes: g.25866.CDS.2254

6. 5-Oxoproline Amidohydrolase (ATP-Hydrolysing) (Ir), EC 3.5.2.9
   5-oxoprolinate + ATP + 2 Water → ADP + L-glutamate + proton + hydrogenphosphate  (cytoplasm)
   Genes: g.25866.CDS.1683 or g.25866.CDS.2370

7. (5-Glutamyl)-peptide:amino-acid 5-glutamyltransferase, EC 2.3.2.2
   L-3-Cyanoalanine + L-glutamate + proton ⇌ gamma-Glutamyl-beta-cyanoalanine + Water  (cytoplasm)
   Genes: g.25866.CDS.1225 or g.25866.CDS.1373

8. (5-Glutamyl)-peptide:amino-acid 5-glutamyltransferase, EC 2.3.2.2
   L-3-Cyanoalanine + L-glutamate + 2 proton → gamma-Glutamyl-3-aminopropiononitrile + Carbon dioxide + Water  (cytoplasm)
   Genes: g.25866.CDS.1225 or g.25866.CDS.1373

9. Gamma-glutamyltransferase, EC 2.3.2.2
   L-cysteinylglycine + L-glutamate → Reduced glutathione + Water  (cytoplasm)
   Genes: g.25866.CDS.1225 or g.25866.CDS.1373